# Tgfbr3l
Organism: Rattus norvegicus

Ligands in cell-cell communication lists:
1. Inhbb (Inhibin beta B chain): listed by ConnectomeDB2025; inferred from the human pair; PMID 34910520